A KEGG organism pathway
Organism: Crassaminicella thermophila (Prokaryotes > Bacteria > Clostridia > Crassaminicella)
Genes are placed on KEGG's reference pathway by orthology. The organism may not use every step.

## Reaction sequence 1
(1) Pantothenate => D-4'-Phosphopantothenate. ATP + Pantothenate <=> ADP + D-4'-Phosphopantothenate (R03018, EC 2.7.1.33). Catalysed by type III pantothenate kinase: FQB35_01295.
(2) D-4'-Phosphopantothenate => (R)-4'-Phosphopantothenoyl-L-cysteine. CTP + D-4'-Phosphopantothenate + L-Cysteine <=> CMP + Diphosphate + (R)-4'-Phosphopantothenoyl-L-cysteine (R04231, EC 6.3.2.5). Catalysed by phosphopantothenoylcysteine decarboxylase / phosphopantothenate---cysteine ligase: coaBC (FQB35_06200).
(3) (R)-4'-Phosphopantothenoyl-L-cysteine => Pantetheine 4'-phosphate. (R)-4'-Phosphopantothenoyl-L-cysteine <=> Pantetheine 4'-phosphate + CO2 (R03269, EC 4.1.1.36). Catalysed by phosphopantothenoylcysteine decarboxylase / phosphopantothenate---cysteine ligase: coaBC.
(4) Pantetheine 4'-phosphate <=> Dephospho-CoA. ATP + Pantetheine 4'-phosphate <=> Diphosphate + Dephospho-CoA (R03035, EC 2.7.7.3). Catalysed by pantetheine-phosphate adenylyltransferase: coaD (FQB35_06290).
(5) Dephospho-CoA => CoA. ATP + Dephospho-CoA <=> ADP + CoA (R00130, EC 2.7.1.24). Catalysed by dephospho-CoA kinase: FQB35_08025.

## Reaction sequence 2 (genes listed for only part of it)
(1) L-Valine <=> 3-Methyl-2-oxobutanoic acid. L-Valine + 2-Oxoglutarate <=> 3-Methyl-2-oxobutanoic acid + L-Glutamate (R01214, EC 2.6.1.42). Catalysed by branched-chain amino acid aminotransferase: FQB35_02070, FQB35_03805.
(2) 3-Methyl-2-oxobutanoic acid => 2-Dehydropantoate. 5,10-Methylenetetrahydrofolate + 3-Methyl-2-oxobutanoic acid + H2O <=> Tetrahydrofolate + 2-Dehydropantoate (R01226, EC 2.1.2.11). Catalysed by 3-methyl-2-oxobutanoate hydroxymethyltransferase: panB (FQB35_00550).
(3) 2-Dehydropantoate <=> (R)-Pantoate. Reaction R02472. No gene is listed for this step.
(4) New starting compound: L-Aspartate => beta-Alanine. L-Aspartate <=> beta-Alanine + CO2 (R00489, EC 4.1.1.11). Catalysed by aspartate 1-decarboxylase: FQB35_00590.
(5) (R)-Pantoate + beta-Alanine => Pantothenate. ATP + (R)-Pantoate + beta-Alanine <=> AMP + Diphosphate + Pantothenate (R02473, EC 6.3.2.1). Catalysed by pantoate--beta-alanine ligase: FQB35_11375.

## Further reactions
  CoA + Apo-[acyl-carrier protein] => Acyl-carrier protein + Adenosine 3',5'-bisphosphate. CoA + Apo-[acyl-carrier protein] <=> Adenosine 3',5'-bisphosphate + Acyl-carrier protein (R01625, EC 2.7.8.7). Catalysed by holo-[acyl-carrier protein] synthase: FQB35_03095.
  Pyruvate => (S)-2-Acetolactate. (S)-2-Acetolactate + CO2 <=> 2 Pyruvate (R00226, EC 2.2.1.6). Catalysed by acetolactate synthase I/II/III large subunit: ilvB (FQB35_04215), ilvB (FQB35_14960); acetolactate synthase I/III small subunit: FQB35_04205, ilvN (FQB35_14965).
  (S)-2-Acetolactate => (R)-2,3-Dihydroxy-3-methylbutanoate. (R)-2,3-Dihydroxy-3-methylbutanoate + NADP+ <=> (S)-2-Acetolactate + NADPH + H+ (R04439, EC 1.1.1.86). Catalysed by ketol-acid reductoisomerase: ilvC (FQB35_04210).
  (R)-2,3-Dihydroxy-3-methylbutanoate => 3-Methyl-2-oxobutanoic acid. (R)-2,3-Dihydroxy-3-methylbutanoate <=> 3-Methyl-2-oxobutanoic acid + H2O (R04441, EC 4.2.1.9). Catalysed by dihydroxy-acid dehydratase: ilvD (FQB35_03080).
  5,6-Dihydrouracil <=> Uracil. 5,6-Dihydrouracil + NAD+ <=> Uracil + NADH + H+ (R00977, EC 1.3.1.1). Catalysed by dihydropyrimidine dehydrogenase (NAD+) subunit PreT: FQB35_04725; dihydropyrimidine dehydrogenase (NAD+) subunit PreA: preA (FQB35_04730).
  5,6-Dihydrouracil => 3-Ureidopropionate. 5,6-Dihydrouracil + H2O <=> 3-Ureidopropionate (R02269, EC 3.5.2.2). Catalysed by dihydropyrimidinase: hydA (FQB35_05090).
  Pantetheine => Pantetheine 4'-phosphate. ATP + Pantetheine <=> ADP + Pantetheine 4'-phosphate (R02971, EC 2.7.1.33). Catalysed by type III pantothenate kinase: FQB35_01295.
  N-((R)-Pantothenoyl)-L-cysteine => (R)-4'-Phosphopantothenoyl-L-cysteine. ATP + N-((R)-Pantothenoyl)-L-cysteine <=> ADP + (R)-4'-Phosphopantothenoyl-L-cysteine (R04391, EC 2.7.1.33). Catalysed by type III pantothenate kinase: FQB35_01295.

Name of this pathway: Pantothenate and CoA biosynthesis - Crassaminicella thermophila
KEGG pathway crs00770
Class: Metabolism > Metabolism of cofactors and vitamins

## Modules complete in this genome
  Valine/isoleucine biosynthesis, pyruvate => valine / 2-oxobutanoate => isoleucine (M00019)
  Coenzyme A biosynthesis, pantothenate => CoA (M00120)
